Organism: Oryza brachyantha

Inferred computationally, by protein orthology, from the curated rice pathway; names of forms and residue numbers follow that pathway's proteins.

Steps in order:

Step 1: glutathione peroxidase
H2O2 + 2 GSH -> GSSG + 2 H2O
Takes place in: cytosol
Catalyst: Glutathione peroxidase., glutathione peroxidase activity (EC 1.11.1.9)
Where:
  GSH = glutathionate(1-)
  GSSG = glutathione disulfide(2-)
  Glutathione peroxidase. = any of OB03G27440, OB06G15160, LOC102717147, OB02G34210, LOC102719907
Followed by: step 2

Step 2: Glutathione-disulfide reductase
GSSG + NADPH + H+ -> 2 GSH + NADP+
Takes place in: cytosol
Catalyst: Glutathione-disulfide reductase., glutathione-disulfide reductase (NADPH) activity (EC 1.8.1.7)
Where:
  Glutathione-disulfide reductase. = any of OB02G43610, LOC102717324
Followed by: step 1

Participating genes (7): LOC102717147, LOC102717324, LOC102719907, OB02G34210, OB02G43610, OB03G27440, OB06G15160

These steps make up the pathway: Glutathione redox reactions I
Plant Reactome R-OBR-1119437

Part of: Cofactor biosyntheses